A KEGG organism pathway
Organism: Pontimonas salivibrio (Prokaryotes > Bacteria > Actinomycetota > Pontimonas)
The steps and any description are KEGG's general ones. This genome's genes are matched to them by orthology.

Reaction sequence 1:
1) Ammonia => L-Glutamine. ATP + L-Glutamate + Ammonia <=> ADP + Orthophosphate + L-Glutamine (R00253, EC 6.3.1.2). Catalysed by glutamine synthetase: C3B54_11917, C3B54_11919.
2) L-Glutamine => Carbamoyl phosphate. 2 ATP + L-Glutamine + HCO3- + H2O <=> 2 ADP + Orthophosphate + L-Glutamate + Carbamoyl phosphate (R00575, EC 6.3.5.5). Catalysed by carbamoyl-phosphate synthase large subunit: C3B54_111098; carbamoyl-phosphate synthase small subunit: C3B54_111099.
3) Carbamoyl phosphate => L-Citrulline. Carbamoyl phosphate + L-Ornithine <=> Orthophosphate + L-Citrulline (R01398, EC 2.1.3.3). Catalysed by ornithine carbamoyltransferase: C3B54_111203.
4) L-Citrulline => N-(L-Arginino)succinate. ATP + L-Citrulline + L-Aspartate <=> AMP + Diphosphate + N-(L-Arginino)succinate (R01954, EC 6.3.4.5). Catalysed by argininosuccinate synthase: C3B54_111202.
5) N-(L-Arginino)succinate => L-Arginine. N-(L-Arginino)succinate <=> Fumarate + L-Arginine (R01086, EC 4.3.2.1). Catalysed by argininosuccinate lyase: C3B54_111201.
6) L-Arginine => CO2 + Ammonia. L-Arginine + 2 H2O <=> L-Ornithine + CO2 + 2 Ammonia (R13308, EC 3.5.3.27). Catalysed by arginine dihydrolase: C3B54_11218.

Reaction sequence 2 (genes listed for only part of it):
1) L-Glutamate => N-Acetyl-L-glutamate. Acetyl-CoA + L-Glutamate <=> CoA + N-Acetyl-L-glutamate (R00259, EC 2.3.1.1). Catalysed by amino-acid N-acetyltransferase: C3B54_1130; glutamate N-acetyltransferase / amino-acid N-acetyltransferase: C3B54_111205.
2) N-Acetyl-L-glutamate => N-Acetyl-L-glutamate 5-phosphate. ATP + N-Acetyl-L-glutamate <=> ADP + N-Acetyl-L-glutamate 5-phosphate (R02649, EC 2.7.2.8). Catalysed by acetylglutamate kinase: C3B54_111204.
3) N-Acetyl-L-glutamate 5-phosphate => N-Acetyl-L-glutamate 5-semialdehyde. N-Acetyl-L-glutamate 5-semialdehyde + Orthophosphate + NADP+ <=> N-Acetyl-L-glutamate 5-phosphate + NADPH + H+ (R03443, EC 1.2.1.38). Catalysed by N-acetyl-gamma-glutamyl-phosphate reductase: C3B54_111206.
4) N-Acetyl-L-glutamate 5-semialdehyde => N-Acetylornithine. Reaction R02283. No gene is listed for this step.
5) N-Acetylornithine <=> L-Ornithine. N-Acetylornithine + L-Glutamate <=> L-Ornithine + N-Acetyl-L-glutamate (R02282, EC 2.3.1.35). Catalysed by glutamate N-acetyltransferase / amino-acid N-acetyltransferase: C3B54_111205.

Further reactions:
  L-Glutamine => Ammonia. L-Glutamine + H2O <=> L-Glutamate + Ammonia (R00256, EC 3.5.1.2, 6.3.5.5). Catalysed by carbamoyl-phosphate synthase large subunit: C3B54_111098; carbamoyl-phosphate synthase small subunit: C3B54_111099; phosphoribosylformylglycinamidine synthase subunit PurQ / glutaminase: C3B54_1189.
  2-Oxoglutarate => L-Glutamate. L-Aspartate + 2-Oxoglutarate <=> Oxaloacetate + L-Glutamate (R00355, EC 2.6.1.1). Catalysed by aspartate aminotransferase: C3B54_1115.

Compounds on the reference map, across all species:
CO2; Ammonia; L-Glutamate; 2-Oxoglutarate; L-Aspartate; L-Arginine; L-Glutamine; L-Ornithine; Urea; Fumarate; Carbamoyl phosphate; L-Citrulline; N-Acetylornithine; N-Acetyl-L-glutamate; Urea-1-carboxylate; N-Acetyl-L-glutamate 5-semialdehyde; N-(L-Arginino)succinate; N-Acetyl-L-glutamate 5-phosphate; N-Acetyl-L-citrulline; LysW-L-glutamate; LysW-L-glutamyl 5-phosphate; LysW-L-glutamate 5-semialdehyde; LysW-L-ornithine

This pathway is Arginine biosynthesis - Pontimonas salivibrio.
KEGG pathway psai00220
Class: Metabolism > Amino acid metabolism

Modules complete in this genome:
  Arginine biosynthesis, ornithine => arginine (M00844)
  Ornithine-ammonia cycle (M00978)

Related pathways:
  Citrate cycle (TCA cycle); Pyrimidine metabolism; Alanine, aspartate and glutamate metabolism; Arginine and proline metabolism; D-Amino acid metabolism; Nitrogen metabolism
